# Microbacterium sp. zg-B96

Carbohydrate-active enzymes of this genome, by CAZy family (locus or protein name [GenBank protein]).
Taxonomy ID: 3049069
Lineage: cellular organisms; Bacteria; Bacillati; Actinomycetota; Actinomycetes; Micrococcales; Microbacteriaceae; Microbacterium; unclassified Microbacterium
Glycoside Hydrolases (GH) in 47 proteins; GlycosylTransferases (GT) in 38 proteins; Polysaccharide Lyases (PL) in 1 proteins; Carbohydrate Esterases (CE) in 4 proteins; Carbohydrate-Binding Modules (CBM) in 8 proteins

GH1 (2): QNO11_14780 [WIM15775.1]; QNO11_00460 [WIM16140.1]
GH2 (3): QNO11_13840 [WIM15603.1]; QNO11_13355 [WIM15510.1]; QNO11_02950 (UidA) [WIM16613.1]
GH3 (5): QNO11_14295 [WIM15686.1]; QNO11_10910 [WIM15055.1]; QNO11_01960 [WIM16424.1]; QNO11_01770 [WIM16387.1]; QNO11_07500 [WIM17467.1]
GH9 (1): QNO11_01570 [WIM16348.1]
GH13 (8): QNO11_07960 [WIM14515.1]; QNO11_08705 [WIM14649.1]; QNO11_10490 [WIM14980.1]; QNO11_10945 [WIM15062.1]; QNO11_01525 (TreS) [WIM16339.1]; QNO11_00415 [WIM16133.1]; QNO11_01815 (TreY) [WIM16396.1]; QNO11_05515 [WIM17094.1]
GH15 (2): QNO11_12135 [WIM15285.1]; QNO11_10545 [WIM14989.1]
GH16 (1): QNO11_04425 [WIM16894.1]
GH20 (1): QNO11_03175 [WIM16656.1]
GH35 (4): QNO11_10380 [WIM14960.1]; QNO11_14095 [WIM15651.1]; QNO11_14225 [WIM15674.1]; QNO11_13705 [WIM15576.1]
GH42 (2): QNO11_13445 [WIM15526.1]; QNO11_10015 [WIM14890.1]
GH43 (1): QNO11_13800 [WIM15595.1]
GH51 (1): QNO11_14125 [WIM17653.1]
GH53+CBM61+CBM61 (1): QNO11_09905 [WIM14868.1]
GH65 (1): QNO11_11665 [WIM15195.1]
GH78 (3): QNO11_13785 [WIM15592.1]; QNO11_14555 [WIM15733.1]; QNO11_14550 [WIM15732.1]
GH81 (1): QNO11_09995 [WIM14886.1]
GH88 (1): QNO11_14050 [WIM15642.1]
GH154 (1): QNO11_14075 [WIM15647.1]
GH159 (1): QNO11_14150 [WIM15660.1]
GHnc (1): QNO11_12695 [WIM15386.1]
GT1 (1): QNO11_00770 [WIM16197.1]
GT2 (15): QNO11_08920 [WIM14690.1]; QNO11_09985 [WIM14884.1]; QNO11_11965 [WIM15252.1]; QNO11_09290 [WIM14760.1]; QNO11_04450 [WIM16899.1]; QNO11_03705 [WIM16760.1]; QNO11_03675 [WIM16754.1]; QNO11_00210 [WIM16093.1]; QNO11_02570 [WIM16544.1]; QNO11_14670 [WIM15753.1]; QNO11_04460 [WIM16901.1]; QNO11_03655 [WIM16750.1]; QNO11_02595 [WIM16549.1]; QNO11_04465 [WIM16902.1]; QNO11_03670 [WIM16753.1]
GT4 (11): QNO11_13875 [WIM15609.1]; QNO11_02530 [WIM16536.1]; QNO11_15625 [WIM17670.1]; QNO11_02315 [WIM16493.1]; QNO11_15630 [WIM15937.1]; QNO11_01475 [WIM16329.1]; QNO11_02325 [WIM16495.1]; QNO11_02525 [WIM16535.1]; QNO11_02575 [WIM16545.1]; QNO11_02785 [WIM16582.1]; QNO11_06260 (GlgA) [WIM17236.1]
GT20 (1): QNO11_08530 (OtsA) [WIM14618.1]
GT28 (1): QNO11_05780 (MurG) [WIM17144.1]
GT32 (1): QNO11_16050 [WIM16016.1]
GT35 (1): QNO11_05615 [WIM17113.1]
GT39 (1): QNO11_10040 [WIM17619.1]
GT51 (1): QNO11_11585 [WIM15180.1]
GT119 (2): QNO11_05775 (FtsW) [WIM17143.1]; QNO11_00110 [WIM16074.1]
GTnc (3): QNO11_03730 [WIM16765.1]; QNO11_02330 [WIM16496.1]; QNO11_03590 [WIM16738.1]
PL33 (1): QNO11_14080 [WIM15648.1]
CE7 (1): QNO11_03120 [WIM16646.1]
CE9 (1): QNO11_03170 [WIM16655.1]
CE12 (1): QNO11_14185 [WIM15667.1]
CBM22+CE4+CBM22+GH10+CBM9 (1): QNO11_01775 [WIM16388.1]
CBM48+GH13 (4): QNO11_07965 (GlgB) [WIM14516.1]; QNO11_07955 (GlgX) [WIM14514.1]; QNO11_01820 (TreZ) [WIM16397.1]; QNO11_01810 (GlgX) [WIM16395.1]
CBM50+CBM50+CBM50+GH184 (1): QNO11_05720 [WIM17132.1]